MapMan bin: Photosynthesis > photophosphorylation > chlororespiration > NADH dehydrogenase-like (NDH) complex > electron donor-binding subcomplex E > component NdhU
Species: Zoysia japonica ssp. nagirizaki
Database: MapMan bin assignment (PLAZA 5.0)
Identifier: 1.1.8.1.5.3
Parent bin: Photosynthesis > photophosphorylation > chlororespiration > NADH dehydrogenase-like (NDH) complex > electron donor-binding subcomplex E

Genes assigned to this bin (1):
- Zjn_sc00038.1.g00160.1.am.mkhc
